Pathway: Tyrosine metabolism - Staphylococcus lugdunensis HKU09-01
KEGG pathway slg00350
Organism: Staphylococcus lugdunensis HKU09-01 (Prokaryotes > Bacteria > Bacilli > Staphylococcus)
Derived from the reference map by orthology, which does not show that the pathway is active here.
Class: Metabolism > Amino acid metabolism

Reactions
L-Tyrosine <=> 3-(4-Hydroxyphenyl)pyruvate. L-Tyrosine + 2-Oxoglutarate <=> 3-(4-Hydroxyphenyl)pyruvate + L-Glutamate (R00734, EC 2.6.1.9). Catalysed by histidinol-phosphate aminotransferase: SLGD_02109.
3,4-Dihydroxyphenylethyleneglycol <=> 3,4-Dihydroxymandelaldehyde. 3,4-Dihydroxyphenylethyleneglycol + NAD+ <=> 3,4-Dihydroxymandelaldehyde + NADH + H+ (R04880, EC 1.1.1.1). Catalysed by alcohol dehydrogenase, propanol-preferring: SLGD_02225.
